Organism: Ensifer oleiphilus. Proteins placed by automatic annotation (unreviewed entries).

Member: anhydro-N-acetylmuramic acid kinase (EC 2.7.1.170). Genes: anmK (HT585_07085, A0A7Y6ULZ2)
  1,6-anhydro-N-acetyl-beta-muramate + ATP + H2O = N-acetyl-D-muramate 6-phosphate + ADP + H(+) [RHEA:24952]

Pathway: peptidoglycan recycling (cell wall biogenesis) in Ensifer oleiphilus.
